Organism: Glycine max. PlantSEED functional roles with their genes and reactions; genes were assigned by protein similarity to curated Arabidopsis enzymes.

NADH dehydrogenase [ubiquinone] (EC 1.6.5.3) mitochondrial-encoded chain 2, ND2
  genes: Glyma.01G136900.1, Glyma.01G136800.1
  NADH [inside] + 5 H+ [inside] + Ubiquinone-8 [inside] => NAD [inside] + 4 H+ [outside] + Ubiquinol-8 [inside]
NADH dehydrogenase [ubiquinone] (EC 1.6.5.3) mitochondrial-encoded chain 3, ND3
  genes: Glyma.11G235100.1
  NADH [inside] + 5 H+ [inside] + Ubiquinone-8 [inside] => NAD [inside] + 4 H+ [outside] + Ubiquinol-8 [inside]
NADH dehydrogenase [ubiquinone] (EC 1.6.5.3) mitochondrial-encoded chain 4, ND4
  genes: Glyma.U008600.1, Glyma.10G098500.1
  NADH [inside] + 5 H+ [inside] + Ubiquinone-8 [inside] => NAD [inside] + 4 H+ [outside] + Ubiquinol-8 [inside]
NADH dehydrogenase [ubiquinone] (EC 1.6.5.3) mitochondrial-encoded chain 4L, ND4L
  genes: Glyma.17G186100.1
  NADH [inside] + 5 H+ [inside] + Ubiquinone-8 [inside] => NAD [inside] + 4 H+ [outside] + Ubiquinol-8 [inside]
NADH dehydrogenase [ubiquinone] (EC 1.6.5.3) mitochondrial-encoded chain 5, ND5
  genes: Glyma.15G187600.1, Glyma.15G187800.1, Glyma.U041500.1
  NADH [inside] + 5 H+ [inside] + Ubiquinone-8 [inside] => NAD [inside] + 4 H+ [outside] + Ubiquinol-8 [inside]
NADH dehydrogenase [ubiquinone] 1 alpha subcomplex subunit 1
  genes: Glyma.18G217700.1, Glyma.09G271600.1
  NADH [inside] + 5 H+ [inside] + Ubiquinone-8 [inside] => NAD [inside] + 4 H+ [outside] + Ubiquinol-8 [inside]
NADH dehydrogenase [ubiquinone] 1 alpha subcomplex subunit 12
  genes: Glyma.01G228400.1, Glyma.11G011200.1
  NADH [inside] + 5 H+ [inside] + Ubiquinone-8 [inside] => NAD [inside] + 4 H+ [outside] + Ubiquinol-8 [inside]
NADH dehydrogenase [ubiquinone] 1 alpha subcomplex subunit 13
  genes: Glyma.10G128100.1, Glyma.20G079400.1
  NADH [inside] + 5 H+ [inside] + Ubiquinone-8 [inside] => NAD [inside] + 4 H+ [outside] + Ubiquinol-8 [inside]
NADH dehydrogenase [ubiquinone] 1 alpha subcomplex subunit 2
  genes: Glyma.02G198800.1, Glyma.04G179100.1, Glyma.06G272300.1, Glyma.06G185600.1
  NADH [inside] + 5 H+ [inside] + Ubiquinone-8 [inside] => NAD [inside] + 4 H+ [outside] + Ubiquinol-8 [inside]
NADH dehydrogenase [ubiquinone] 1 alpha subcomplex subunit 5
  genes: Glyma.09G129000.1
  NADH [inside] + 5 H+ [inside] + Ubiquinone-8 [inside] => NAD [inside] + 4 H+ [outside] + Ubiquinol-8 [inside]
NADH dehydrogenase [ubiquinone] 1 alpha subcomplex subunit 6
  genes: Glyma.15G231900.1, Glyma.09G091000.1, Glyma.13G193600.1
  NADH [inside] + 5 H+ [inside] + Ubiquinone-8 [inside] => NAD [inside] + 4 H+ [outside] + Ubiquinol-8 [inside]
NADH dehydrogenase [ubiquinone] 1 alpha subcomplex subunit 8
  genes: Glyma.03G021800.1, Glyma.01G145000.1
  NADH [inside] + 5 H+ [inside] + Ubiquinone-8 [inside] => NAD [inside] + 4 H+ [outside] + Ubiquinol-8 [inside]
NADH dehydrogenase [ubiquinone] 1 alpha subcomplex subunit 9
  genes: Glyma.13G127400.1
  NADH [inside] + 5 H+ [inside] + Ubiquinone-8 [inside] => NAD [inside] + 4 H+ [outside] + Ubiquinol-8 [inside]
NADH dehydrogenase [ubiquinone] 1 beta subcomplex subunit 10
  genes: Glyma.07G091500.1, Glyma.09G184500.1
  NADH [inside] + 5 H+ [inside] + Ubiquinone-8 [inside] => NAD [inside] + 4 H+ [outside] + Ubiquinol-8 [inside]
NADH dehydrogenase [ubiquinone] 1 beta subcomplex subunit 2
  genes: Glyma.11G099500.1, Glyma.12G025500.1
  NADH [inside] + 5 H+ [inside] + Ubiquinone-8 [inside] => NAD [inside] + 4 H+ [outside] + Ubiquinol-8 [inside]
NADH dehydrogenase [ubiquinone] 1 beta subcomplex subunit 3
  genes: Glyma.17G002300.1
  NADH [inside] + 5 H+ [inside] + Ubiquinone-8 [inside] => NAD [inside] + 4 H+ [outside] + Ubiquinol-8 [inside]
NADH dehydrogenase [ubiquinone] 1 beta subcomplex subunit 7
  genes: Glyma.14G132200.1, Glyma.20G108500.1
  NADH [inside] + 5 H+ [inside] + Ubiquinone-8 [inside] => NAD [inside] + 4 H+ [outside] + Ubiquinol-8 [inside]
NADH dehydrogenase [ubiquinone] 1 beta subcomplex subunit 8
  genes: Glyma.17G140500.1, Glyma.05G058000.1
  NADH [inside] + 5 H+ [inside] + Ubiquinone-8 [inside] => NAD [inside] + 4 H+ [outside] + Ubiquinol-8 [inside]
NADH dehydrogenase [ubiquinone] 1 beta subcomplex subunit 9
  genes: Glyma.06G007900.1, Glyma.04G008100.1
  NADH [inside] + 5 H+ [inside] + Ubiquinone-8 [inside] => NAD [inside] + 4 H+ [outside] + Ubiquinol-8 [inside]
NADH dehydrogenase [ubiquinone] flavoprotein 1 (EC 1.6.5.3) (EC 1.6.99.3)
  genes: Glyma.02G003300.1, Glyma.10G005500.1
  NADH [inside] + 5 H+ [inside] + Ubiquinone-8 [inside] => NAD [inside] + 4 H+ [outside] + Ubiquinol-8 [inside]
NADH dehydrogenase [ubiquinone] flavoprotein 2 (EC 1.6.5.3) (EC 1.6.99.3)
  genes: Glyma.15G006400.1, Glyma.13G367000.1
  NADH [inside] + 5 H+ [inside] + Ubiquinone-8 [inside] => NAD [inside] + 4 H+ [outside] + Ubiquinol-8 [inside]
NADH dehydrogenase [ubiquinone] iron-sulfur protein 1 (EC 1.6.5.3) (EC 1.6.99.3)
  genes: Glyma.11G214800.1, Glyma.18G041700.1
  NADH [inside] + 5 H+ [inside] + Ubiquinone-8 [inside] => NAD [inside] + 4 H+ [outside] + Ubiquinol-8 [inside]
NADH dehydrogenase [ubiquinone] iron-sulfur protein 2 (EC 1.6.5.3) (EC 1.6.99.3)
  genes: Glyma.U041400.1, Glyma.15G188000.1, Glyma.14G103300.1, Glyma.U040900.1
  NADH [inside] + 5 H+ [inside] + Ubiquinone-8 [inside] => NAD [inside] + 4 H+ [outside] + Ubiquinol-8 [inside]
NADH dehydrogenase [ubiquinone] iron-sulfur protein 4
  genes: Glyma.17G160400.1, Glyma.05G106100.1
  NADH [inside] + 5 H+ [inside] + Ubiquinone-8 [inside] => NAD [inside] + 4 H+ [outside] + Ubiquinol-8 [inside]
NADH dehydrogenase [ubiquinone] iron-sulfur protein 5
  genes: Glyma.03G214500.1, Glyma.19G211200.1
  NADH [inside] + 5 H+ [inside] + Ubiquinone-8 [inside] => NAD [inside] + 4 H+ [outside] + Ubiquinol-8 [inside]
NADH dehydrogenase [ubiquinone] iron-sulfur protein 6
  genes: Glyma.11G091800.1, Glyma.12G017800.1
  NADH [inside] + 5 H+ [inside] + Ubiquinone-8 [inside] => NAD [inside] + 4 H+ [outside] + Ubiquinol-8 [inside]
NADH dehydrogenase [ubiquinone] iron-sulfur protein 7 (EC 1.6.5.3) (EC 1.6.99.3)
  genes: Glyma.14G093400.1, Glyma.14G093300.1, Glyma.04G050600.1, Glyma.06G051400.1
  NADH [inside] + 5 H+ [inside] + Ubiquinone-8 [inside] => NAD [inside] + 4 H+ [outside] + Ubiquinol-8 [inside]
NADH dehydrogenase [ubiquinone] iron-sulfur protein 8 (EC 1.6.5.3) (EC 1.6.99.3)
  genes: Glyma.13G241500.1, Glyma.15G071900.1, Glyma.05G236100.1, Glyma.18G155500.1, Glyma.20G042300.1
  NADH [inside] + 5 H+ [inside] + Ubiquinone-8 [inside] => NAD [inside] + 4 H+ [outside] + Ubiquinol-8 [inside]

PlantSEED subsystem: Respiratory complex I (mitochondrial).
Class: Energy
MetaCyc pathways covered: aerobic respiration I (cytochrome c); aerobic respiration III (alternative oxidase pathway)